# Pyruvate metabolism - Amycolatopsis keratiniphila
KEGG pathway aoi00620
Organism: Amycolatopsis keratiniphila (Prokaryotes > Bacteria > Actinomycetota > Amycolatopsis)
Genes are placed on KEGG's reference pathway by orthology. The organism may not use every step.
Class: Metabolism > Carbohydrate metabolism

[Pyruvate oxidation, pyruvate => acetyl-CoA (module M00307, complete in this genome)]
1) Pyruvate + Thiamin diphosphate => 2-(alpha-Hydroxyethyl)thiamine diphosphate. Pyruvate + Thiamin diphosphate <=> 2-(alpha-Hydroxyethyl)thiamine diphosphate + CO2 (R00014, EC 1.2.4.1). Catalysed by pyruvate dehydrogenase E1 component: aceE (AORI_5800).
2) 2-(alpha-Hydroxyethyl)thiamine diphosphate + Enzyme N6-(lipoyl)lysine <=> [Dihydrolipoyllysine-residue acetyltransferase] S-acetyldihydrolipoyllysine + Thiamin diphosphate (R03270, EC 1.2.4.1). Catalysed by pyruvate dehydrogenase E1 component: aceE.
3) [Dihydrolipoyllysine-residue acetyltransferase] S-acetyldihydrolipoyllysine <=> Acetyl-CoA + Enzyme N6-(dihydrolipoyl)lysine. Acetyl-CoA + Enzyme N6-(dihydrolipoyl)lysine <=> CoA + [Dihydrolipoyllysine-residue acetyltransferase] S-acetyldihydrolipoyllysine (R02569, EC 2.3.1.12). Catalysed by pyruvate dehydrogenase E2 component (dihydrolipoyllysine-residue acetyltransferase): sucB (AORI_5759).
Alternative to steps 1-3: Pyruvate => Acetyl-CoA. Pyruvate + CoA + NAD+ <=> Acetyl-CoA + CO2 + NADH + H+ (R00209, EC 1.2.1.104). Catalysed by pyruvate dehydrogenase E1 component: aceE; dihydrolipoyl dehydrogenase: pdhD (AORI_5758), pdhD (AORI_1783); pyruvate dehydrogenase E2 component (dihydrolipoyllysine-residue acetyltransferase): sucB. Alternatively: 2 Reduced ferredoxin + Acetyl-CoA + CO2 + 2 H+ <=> 2 Oxidized ferredoxin + Pyruvate + CoA (R01196, EC 1.2.7.11). Catalysed by 2-oxoglutarate/2-oxoacid ferredoxin oxidoreductase subunit alpha: korA (AORI_0547); 2-oxoglutarate/2-oxoacid ferredoxin oxidoreductase subunit beta: korB (AORI_0546).
4) Enzyme N6-(dihydrolipoyl)lysine <=> Enzyme N6-(lipoyl)lysine. Enzyme N6-(dihydrolipoyl)lysine + NAD+ <=> Enzyme N6-(lipoyl)lysine + NADH + H+ (R07618, EC 1.8.1.4). Catalysed by dihydrolipoyl dehydrogenase: pdhD.

[Phosphate acetyltransferase-acetate kinase pathway, acetyl-CoA => acetate (module M00579, partly present)]
1) Acetyl-CoA <=> Acetyl phosphate. Acetyl-CoA + Orthophosphate <=> CoA + Acetyl phosphate (R00230, EC 2.3.1.8). Catalysed by phosphotransacetylase: eutD (AORI_4748).
2) Acetyl phosphate <=> Acetate. ATP + Acetate <=> ADP + Acetyl phosphate (R00315, EC 2.7.2.1). Catalysed by acetate kinase: ackA (AORI_2980), ackA (AORI_4631).

[Further reactions]
Oxaloacetate <=> (S)-Malate. (S)-Malate + NAD+ <=> Oxaloacetate + NADH + H+ (R00342, EC 1.1.1.37). Catalysed by malate dehydrogenase: mdh (AORI_4095).
Pyruvate <=> Phosphoenolpyruvate. ATP + Pyruvate + H2O <=> AMP + Phosphoenolpyruvate + Orthophosphate (R00199, EC 2.7.9.2). Catalysed by pyruvate, water dikinase: ppsA (AORI_4599).
Phosphoenolpyruvate => Pyruvate. ATP + Pyruvate <=> ADP + Phosphoenolpyruvate (R00200, EC 2.7.1.40). Catalysed by pyruvate kinase: pyk (AORI_2431).
Acetyl phosphate => Acetate. Acetyl phosphate + H2O <=> Acetate + Orthophosphate (R00317, EC 3.6.1.7). Catalysed by acylphosphatase: acyP (AORI_5974).
Acetate <=> Acetyl adenylate. ATP + Acetate <=> Diphosphate + Acetyl adenylate (R00316, EC 6.2.1.1). Catalysed by acetyl-CoA synthetase: acs (AORI_7603), acs (AORI_4339), acs (AORI_3717).
Acetyl adenylate <=> Acetyl-CoA. Acetyl adenylate + CoA <=> AMP + Acetyl-CoA (R00236, EC 6.2.1.1). Catalysed by acetyl-CoA synthetase: acs.
Acetyl-CoA => Acetoacetyl-CoA. 2 Acetyl-CoA <=> CoA + Acetoacetyl-CoA (R00238, EC 2.3.1.16, 2.3.1.9). Catalysed by acetyl-CoA C-acetyltransferase: atoB (AORI_6354), atoB (AORI_6933), atoB (AORI_2503), atoB (AORI_2527), atoB (AORI_2531), atoB (AORI_6613), atoB (AORI_6727), atoB (AORI_7976).
Acetyl-CoA => (S)-Malate. (S)-Malate + CoA <=> Acetyl-CoA + H2O + Glyoxylate (R00472, EC 2.3.3.9). Catalysed by malate synthase: aceB (AORI_6276), aceB (AORI_5965).
(S)-Malate <=> Pyruvate. (S)-Malate + NAD+ <=> Pyruvate + CO2 + NADH + H+ (R00214, EC 1.1.1.38). Catalysed by malate dehydrogenase (oxaloacetate-decarboxylating): sfcA (AORI_7303), sfcA (AORI_6773).
Pyruvate => Oxaloacetate. ATP + Pyruvate + HCO3- <=> ADP + Orthophosphate + Oxaloacetate (R00344, EC 6.4.1.1). Catalysed by pyruvate carboxylase: pyc (AORI_6109).
Pyruvate => Acetate. Pyruvate + Ubiquinone + H2O <=> Acetate + Ubiquinol + CO2 (R03145, EC 1.2.5.1). Catalysed by pyruvate dehydrogenase (quinone): poxB (AORI_4029), poxB (AORI_3126).
Acetyl-CoA => Malonyl-CoA. ATP + Acetyl-CoA + HCO3- <=> ADP + Orthophosphate + Malonyl-CoA (R00742, EC 6.4.1.2). Catalysed by acetyl-CoA/propionyl-CoA/long-chain acyl-CoA carboxylase, biotin carboxylase, biotin carboxyl carrier protein: bccA (AORI_0928).
Acetyl-CoA => alpha-Isopropylmalate. alpha-Isopropylmalate + CoA <=> Acetyl-CoA + 3-Methyl-2-oxobutanoic acid + H2O (R01213, EC 2.3.3.13). Catalysed by 2-isopropylmalate synthase: leuA (AORI_6224), leuA (AORI_7664).
Phosphoenolpyruvate => Pyruvate. Nucleoside triphosphate + Pyruvate <=> NDP + Phosphoenolpyruvate (R02320, EC 2.7.1.40). Catalysed by pyruvate kinase: pyk.
Oxaloacetate <=> Phosphoenolpyruvate. GTP + Oxaloacetate <=> GDP + Phosphoenolpyruvate + CO2 (R00431, EC 4.1.1.32). Catalysed by phosphoenolpyruvate carboxykinase (GTP): pckA (AORI_7998).
Oxaloacetate <=> Phosphoenolpyruvate. ITP + Oxaloacetate <=> IDP + Phosphoenolpyruvate + CO2 (R00726, EC 4.1.1.32). Catalysed by phosphoenolpyruvate carboxykinase (GTP): pckA.
(S)-Malate <=> Fumarate. (S)-Malate <=> Fumarate + H2O (R01082, EC 4.2.1.2). Catalysed by fumarate hydratase, class I: fumA (AORI_2548); fumarate hydratase, class II: fumC (AORI_6884).
(S)-Lactate => Pyruvate. (S)-Lactate + 2 Ferricytochrome c <=> Pyruvate + 2 Ferrocytochrome c + 2 H+ (R00196, EC 1.1.2.3). Catalysed by L-lactate dehydrogenase (cytochrome): lldD (AORI_5801).
(S)-Lactate => Acetate. (S)-Lactate + Oxygen <=> Acetate + CO2 + H2O (R00319, EC 1.13.12.4). Catalysed by lactate 2-monooxygenase: lldD (AORI_1744).
Ethanol <=> Acetaldehyde. Ethanol + NADP+ <=> Acetaldehyde + NADPH + H+ (R00746, EC 1.1.1.2). Catalysed by alcohol dehydrogenase (NADP+): yahK (AORI_4938).
Acetaldehyde <=> Acetyl-CoA. Acetaldehyde + CoA + NAD+ <=> Acetyl-CoA + NADH + H+ (R00228, EC 1.2.1.10). Catalysed by acetaldehyde dehydrogenase: mhpF (AORI_3690).
Acetaldehyde <=> Acetate. Acetaldehyde + NAD+ + H2O <=> Acetate + NADH + H+ (R00710, EC 1.2.1.3). Catalysed by aldehyde dehydrogenase (NAD+): AORI_0884, AORI_4136, betB (AORI_4056).
Acetaldehyde <=> Acetate. Acetaldehyde + NADP+ + H2O <=> Acetate + NADPH + H+ (R00711, EC 1.2.1.-). Catalysed by aldehyde dehydrogenase: AORI_7063.
Ethanol <=> Acetaldehyde. Ethanol + NAD+ <=> Acetaldehyde + NADH + H+ (R00754, EC 1.1.1.1). Catalysed by S-(hydroxymethyl)glutathione dehydrogenase / alcohol dehydrogenase: adh (AORI_4731); alcohol dehydrogenase, propanol-preferring: adhP (AORI_4640).
(R)-S-Lactoylglutathione => (R)-Lactate. (R)-S-Lactoylglutathione + H2O <=> Glutathione + (R)-Lactate (R01736, EC 3.1.2.6). Catalysed by hydroxyacylglutathione hydrolase: AORI_4412.

[Modules complete in this genome]
Pyruvate oxidation, pyruvate => acetyl-CoA (M00307)
